Cysteine and methionine metabolism in unclassified Clostridiales 6 (metagenomic species pangenome msp_1484)
Subsystem of Gut microbiome atlas model msp_1484, a genome-scale metabolic model of unclassified Clostridiales 6 (metagenomic species pangenome msp_1484). It holds 28 reactions.
The model file names no subsystems; reactions are grouped by the subsystem or pathway that their identifiers have in BiGG, VMH, KEGG or MetaCyc, so a group may be only a fragment of its pathway.

reaction | equation | compartment | EC | gene rule | PMID
rxn00423: serine O-acetyltransferase | Acetyl-CoA + L-Serine -> CoA + O-Acetyl-L-serine | cytosol | 2.3.1.30 | - | -
rxn00649: O3-Acetyl-L-serine acetate-lyase (adding hydrogen sulfide) | H2S + O-Acetyl-L-serine -> Acetate + H+ + L-Cysteine | cytosol | 2.5.1.47, 2.5.1.65, 4.2.99.8 | - | -
rxn00566: L-Cysteine L-homocysteine-lyase (deaminating) | H2O + L-Cysteine -> NH3 + Pyruvate + H2S | cytosol | 4.1.99.1, 4.4.1.1, 4.4.1.8 | - | -
rxn01735: L-Cystine Lysteine-lyase (deaminating) | H2O + L-Cystine <-> NH3 + Pyruvate + Thiocysteine | cytosol | 4.4.1.1, 4.4.1.8 | - | -
rxn00952: O-Acetyl-L-homoserine acetate-lyase (adding methanethiol) | H2S + O-Acetyl-L-homoserine -> Acetate + H+ + Homocysteine | cytosol | 2.5.1.49, 4.2.99.8, 4.2.99.10 | - | -
rxn00141: S-Adenosyl-L-homocysteine hydrolase | Adenosine + Homocysteine -> H2O + S-Adenosyl-homocysteine | cytosol | 3.3.1.1 | - | -
rxn00143: S-Adenosyl-L-homocysteine homocysteinylribohydrolase | H2O + S-Adenosyl-homocysteine <-> Adenine + S-Ribosylhomocysteine | cytosol | 3.2.2.9 | - | -
rxn01021: Methylthioadenosine methylthioribohydrolase | H2O + 5-Methylthioadenosine <-> Adenine + 5-Methylthio-D-ribose | cytosol | 3.2.2.16, 3.2.2.9 | - | -
rxn01022: 5'-Methylthioadenosine:orthophosphate | Phosphate + H+ + 5-Methylthioadenosine <-> Adenine + methylthioribose-1-phosphate | cytosol | 2.4.2.28 | - | -
rxn03057: 5-Methylthio-5-deoxy-D-ribose-1-phosphate ketol-isomerase | methylthioribose-1-phosphate <-> methylthioribulose-1-phosphate | cytosol | 5.3.1.23 | - | -
rxn05104: S-Methyl-5-thio-D-ribulose-1-phosphate hydro-lyase | methylthioribulose-1-phosphate -> H2O + 2,3-diketo5-methylthio-1-phosphopentane | cytosol | 4.2.1.109 | - | -
rxn05105: 2,3-diketo-5-methylthiopentyl-1-phosphate enolase | 2,3-diketo5-methylthio-1-phosphopentane <-> H+ + 2-Hydroxy-3-keto-5-methylthiopentenyl-1-phosphate | cytosol | 3.1.3.77 | - | -
rxn05106: 2-hydroxy-3-keto-5-methylthiopentenyl-1-phosphate phophatase | H2O + 2-Hydroxy-3-keto-5-methylthiopentenyl-1-phosphate -> Phosphate + H+ + 1,2-dihydroxy-3-keto-5-methylthiopentene | cytosol | 3.1.3.77 | - | -
rxn05092: 1,2-dihydroxy-5-(methylthio)pent-1-en-3-one:oxygen oxidoreductase | O2 + 1,2-dihydroxy-3-keto-5-methylthiopentene -> Formate + H+ + 4-methylthio 2-oxobutyrate | cytosol | 1.13.11.54 | - | -
rxn05108: 2-keto-4-methylthiobutyrate transamination | L-Glutamate + 4-methylthio 2-oxobutyrate <-> 2-Oxoglutarate + L-Methionine | cytosol | 2.6.1.5, 2.6.1.57 | - | -
rxn00647: L-Cysteine:2-oxoglutarate aminotransferase | 2-Oxoglutarate + L-Cysteine <-> L-Glutamate + Mercaptopyruvate | cytosol | 2.6.1.3, 2.6.1.1 | - | -
rxn01757: L-Cysteate:2-oxoglutarate aminotransferase | 2-Oxoglutarate + L-Cysteate <-> L-Glutamate + 3-Sulfopyruvate | cytosol | 2.6.1.1 | - | -
rxn01906: 3-Sulfino-L-alanine:2-oxoglutarate aminotransferase | L-Glutamate + 3-Sulfinopyruvate -> 2-Oxoglutarate + 3-Sulfinoalanine | cytosol | 2.6.1.1 | - | -
rxn02228: 3-Mercaptolactate:NAD+ oxidoreductase | NADH + H+ + Mercaptopyruvate -> NAD + 3-Mercaptolactate | cytosol | 1.1.1.27 | - | -
rxn00126: ATP:L-methione S-adenosyltransferase | H2O + ATP + L-Methionine <-> Phosphate + PPi + S-Adenosyl-L-methionine | cytosol | 2.5.1.6 | - | -
rxn00127: S-Adenosyl-L-methionine carboxy-lyase | S-Adenosyl-L-methionine + H+ -> CO2 + S-Adenosylmethioninamine | cytosol | 4.1.1.50 | - | -
rxn01406: S-Adenosylmethioninamine:putrescine 3-aminopropyltransferase | Putrescine + S-Adenosylmethioninamine -> H+ + 5-Methylthioadenosine + Spermidine | cytosol | 2.5.1.16 | - | -
rxn02061: S-Adenosylmethioninamine:putrescine 3-aminopropyltransferase | Spermidine + S-Adenosylmethioninamine -> H+ + 5-Methylthioadenosine + Spermine | cytosol | 2.5.1.16, 2.5.1.22 | - | -
rxn00693: 5-Methyltetrahydrofolate:L-homocysteine S-methyltransferase | 5-Methyltetrahydrofolate + Homocysteine -> L-Methionine + Tetrahydrofolate | cytosol | 2.1.1.13, 2.1.1.14 | - | -
rxn00426: L-Serine hydro-lyase (deaminating) | L-Serine <-> H2O + Dehydroalanine | cytosol | 4.3.1.17 | - | -
rxn01303: Acetyl-CoA:L-homoserine O-acetyltransferase | Acetyl-CoA + L-Homoserine -> CoA + O-Acetyl-L-homoserine | cytosol | 2.3.1.31 | - | -
rxn06078: O-Acetyl-L-homoserine acetate-lyase (adding methanethiol) | H2S2O3 + O-Acetyl-L-homoserine + trdrd -> Acetate + Sulfite + Homocysteine + trdox | cytosol | 2.5.1.49 | - | -
rxn01304: Succinyl-CoA:L-homoserine O-succinyltransferase | Succinyl-CoA + L-Homoserine -> CoA + O-Succinyl-L-homoserine | cytosol | 2.3.1.46 | - | -